Phosphatidylethanolamine biosynthesis in Scyliorhinus torazame

Class: Phospholipid metabolism. Proteins placed by automatic annotation (unreviewed entries).

Sub-pathway: phosphatidylethanolamine from CDP-diacylglycerol
Step 2 of 2: phosphatidylserine decarboxylase (EC 4.1.1.65). Genes: PISD (scyTo_0007617, A0A401NVS0)
  a 1,2-diacyl-sn-glycero-3-phospho-L-serine + H(+) = a 1,2-diacyl-sn-glycero-3-phosphoethanolamine + CO2 [RHEA:20828]

Not placed at a step:
Other members. Genes: scyTo_0005816 (A0A401PD09)
